L-serine biosynthesis in Calidris pygmaea

Class: Amino-acid biosynthesis. Proteins placed by automatic annotation (unreviewed entries).

Sub-pathway: L-serine from 3-phospho-D-glycerate
Step 1 of 3: phosphoglycerate dehydrogenase (EC 1.1.1.95). Genes: ENSCPGG00000005564.1 (A0A8C3PK75)
  (2R)-3-phosphoglycerate + NAD(+) = 3-phosphooxypyruvate + NADH + H(+) [RHEA:12641]
Step 2 of 3: phosphoserine transaminase (EC 2.6.1.52). Genes: ENSCPGG00000013248.1 (A0A8C3K713)
  O-phospho-L-serine + 2-oxoglutarate = 3-phosphooxypyruvate + L-glutamate [RHEA:14329]
Step 3 of 3: phosphoserine phosphatase (EC 3.1.3.3). Genes: ENSCPGG00000009525.1 (A0A8C3PMH3)
  O-phospho-D-serine + H2O = D-serine + phosphate [RHEA:24873]
  O-phospho-L-serine + H2O = L-serine + phosphate [RHEA:21208]
